Caprolactam degradation - Vibrio tarriae
KEGG pathway vti00930
Organism: Vibrio tarriae (Prokaryotes > Bacteria > other Gammaproteobacteria > Vibrio)
The steps and any description are KEGG's general ones. This genome's genes are matched to them by orthology.
Only part of this genome's gene assignments is listed here.
Class: Metabolism > Xenobiotics biodegradation and metabolism

[Reactions]
5-Carboxy-2-pentenoyl-CoA => (3S)-3-Hydroxyadipyl-CoA. 5-Carboxy-2-pentenoyl-CoA + H2O <=> (3S)-3-Hydroxyadipyl-CoA (R06942, EC 4.2.1.17). Catalysed by 3-hydroxyacyl-CoA dehydrogenase / enoyl-CoA hydratase / 3-hydroxybutyryl-CoA epimerase: CEQ48_13675; 3-hydroxyacyl-CoA dehydrogenase / enoyl-CoA hydratase / 3-hydroxybutyryl-CoA epimerase / enoyl-CoA isomerase: fadB (CEQ48_18565).
(3S)-3-Hydroxyadipyl-CoA => 3-Oxoadipyl-CoA. (3S)-3-Hydroxyadipyl-CoA + NAD+ <=> 3-Oxoadipyl-CoA + NADH + H+ (R06941, EC 1.1.1.35). Catalysed by 3-hydroxyacyl-CoA dehydrogenase / enoyl-CoA hydratase / 3-hydroxybutyryl-CoA epimerase: CEQ48_13675; 3-hydroxyacyl-CoA dehydrogenase / enoyl-CoA hydratase / 3-hydroxybutyryl-CoA epimerase / enoyl-CoA isomerase: fadB.
